Reactions with no subsystem in Mycoplasma ovipneumoniae NM2010
Subsystem of EMBL GEMs Mycoplasma ovipneumoniae NM2010, a genome-scale metabolic model of Mycoplasma ovipneumoniae NM2010. It holds 6 reactions and 1 gene.

- H+ + NADH + Ammonium + Pyruvate → L-Alanine + H2O + NAD+ in the cytosol. L-alanine dehydrogenase (EC 1.4.1.1), no gene assigned.
- 0.000215957 10-Formyltetrahydrofolate + 0.497466 L-Alanine + 0.000215957 S-Adenosyl-L-methionine + 0.286451 L-Arginine + 0.233442 L-Asparagine + 0.233442 L-Aspartate + 52.4155 ATP + 0.00504062 Calcium + 0.00504062 Chloride + 0.000557809 CoA + 9.68419e-05 Co2+ + 0.129292 CTP + 0.000686609 Cu2+ + 0.0886878 L-Cysteine + 0.0253397 DATP + 0.0261638 DCTP + 0.0261638 DGTP + 0.0253397 DTTP + 0.000215957 FAD + 0.00650293 Fe2+ + 0.00756142 Fe3+ + 0.254849 L-Glutamine + 0.254849 L-Glutamate + 0.59329 Glycine + 0.208303 GTP + 47.0666 H2O + 0.0917461 L-Histidine + 0.281354 L-Isoleucine + 0.189029 Potassium + 0.436303 L-Leucine + 0.332324 L-Lysine + 0.148832 L-Methionine + 0.00840103 Magnesium + 0.000215957 5,10-Methylenetetrahydrofolate + 0.000669178 Mn2+ + 9.68419e-05 Menaquinol 8 + 0.00177318 NAD+ + 0.000432883 NADP+ + 0.179414 L-Phenylalanine + 0.214074 L-Proline + 0.000215957 Pyridoxal 5'-phosphate + 0.000215957 Riboflavin + 0.208977 L-Serine + 0.004201 Sulfate + 0.000215957 5,6,7,8-Tetrahydrofolate + 0.000215957 Thiamine diphosphate + 0.245675 L-Threonine + 0.0550478 L-Tryptophan + 0.133541 L-Tyrosine + 0.0968419 Undecaprenyl-diphospho-N-acetylmuramoyl-(N-acetylglucosamine)-L-ala-D-glu-meso-2,6-diaminopimeloyl-D-ala-D-ala + 0.139553 UTP + 0.409798 L-Valine + 0.000330231 Zinc → 52.2462 ADP + 52.2462 H+ + 52.242 Phosphate + 0.749462 Diphosphate in the cytosol. Biomass reaction, no gene assigned.
- Acetoacetyl-CoA + Acetyl-CoA + H2O → CoA + H+ + Hydroxymethylglutaryl CoA in the cytosol. Hydroxymethylglutaryl CoA synthase (ir) (EC 2.3.3.10), no gene assigned.
- 2 H+ + 2 NADPH + Hydroxymethylglutaryl CoA → CoA + 2 NADP+ + R Mevalonate in the cytosol. Hydroxymethylglutaryl CoA reductase (ir) (EC 1.1.1.34), no gene assigned.
- Nicotinate D-ribonucleotide + Diphosphate ⇌ H+ + Nicotinate + 5-Phospho-alpha-D-ribose 1-diphosphate in the cytosol. Nicotinate phosphoribosyltransferase, no gene assigned.
- 3-Phospho-D-glycerate ⇌ D-Glycerate 2-phosphate in the cytosol. Phosphoglycerate mutase (EC 5.4.2.12), encoded by WP_044285999.1.